Organism: Chondromyces apiculatus DSM 436. Proteins placed by automatic annotation (unreviewed entries).

Sub-pathway: phenylpyruvate from prephenate
Step 1 of 1: prephenate dehydratase (EC 4.2.1.51); chorismate mutase (EC 5.4.99.5). Genes: CAP_7846 (A0A017SYT1)
  prephenate + H(+) = 3-phenylpyruvate + CO2 + H2O [RHEA:21648]
  chorismate = prephenate [RHEA:13897]

Pathway: L-phenylalanine biosynthesis (amino-acid biosynthesis) in Chondromyces apiculatus DSM 436.
